Pathway: DNA replication - Cryptococcus deneoformans JEC21
KEGG pathway cne03030
Organism: Cryptococcus deneoformans JEC21 (Eukaryotes > Fungi > Basidiomycetes > Tremellomycetes)
Derived from the reference map by orthology, which does not show that the pathway is active here.
Class: Genetic Information Processing > Replication and repair

Genes
  CNA03470: ribonuclease H, putative [K03469; EC 3.1.26.4]
  CND02690: damaged DNA binding protein, putative [K07466]
  CNM00880: DNA polymerase processivity factor, putative [K04802]
  CNE03980: DNA replication helicase dna2, putative [K10742; EC 5.6.2.3, 3.1.-.-]
  CND01190: flap endonuclease, putative [K04799; EC 3.1.-.-]
  CNI04170: DNA ligase, putative [K10747; EC 6.5.1.1, 6.5.1.6, 6.5.1.7]
  CNF04130: DNA polymerase alpha catalytic subunit, putative [K02320; EC 2.7.7.7]
  CNM01440: alpha DNA polymerase, putative [K02321]
  CNE01650: conserved hypothetical protein [K02684; EC 2.7.7.102]
  CNJ01730: hypothetical protein [K02685]
  CNK00560: delta DNA polymerase, putative [K02327; EC 2.7.7.7]
  CNB00780: DNA polymerase Delta, small subunit, putative [K02328]
  CNC00140: expressed protein [K03504]
  CNH02825: hypothetical protein [K03505]
  CNK01430: DNA polymerase epsilon, catalytic subunit a, putative [K02324; EC 2.7.7.7]
  CNF03830: epsilon DNA polymerase, putative [K02325; EC 2.7.7.7]
  CNM01210: expressed protein [K02326; EC 2.7.7.7]
  CNG03660: DNA polymerase epsilon p12 subunit (dna polymerase epsilon subunit 4), putative [K03506; EC 2.7.7.7]
  CNG02380: DNA replication licensing factor cdc19 (cell division control protein 19), putative [K02540; EC 5.6.2.3]
  CNA00900: ATP dependent DNA helicase, putative [K02541; EC 5.6.2.3]
  CNM01820: DNA unwinding-related protein, putative [K02212; EC 5.6.2.3]
  CNB05360: ATP dependent DNA helicase, putative [K02209; EC 5.6.2.3]
  CNB04510: DNA unwinding-related protein, putative [K02542; EC 5.6.2.3]
  CNF01550: ATP dependent DNA helicase, putative [K02210; EC 5.6.2.3]
  CND04360: conserved hypothetical protein [K10739]
  CNB03040: single-stranded DNA binding protein 12k chain, putative [K10740]
  CNK01320: purine nucleotide binding protein, putative [K10754]
  CNH00770: activator 1 41 kda subunit, putative [K10755]
  CNG02470: Activator 1 40 kDa subunit, putative [K10755]
  CNN00630: DNA replication factor, putative [K10756]
  CNB04440: DNA clamp loader, putative [K10756]
  CNI02520: conserved hypothetical protein [K10743; EC 3.1.26.4]
